A KEGG organism pathway
Organism: Enterobacter soli (Prokaryotes > Bacteria > Enterobacteria > Enterobacter)
Derived from the reference map by orthology, which does not show that the pathway is active here.

[Reaction sequence 1]
1. L-Serine + L-Homocysteine => L-Cystathionine. L-Serine + L-Homocysteine <=> L-Cystathionine + H2O (R01290, EC 4.2.1.22). Catalysed by cystathionine beta-synthase: Entas_1789.
2. L-Cystathionine => L-Cysteine. L-Cystathionine + H2O <=> L-Cysteine + Ammonia + 2-Oxobutanoate (R01001, EC 4.4.1.1). Catalysed by cystathionine gamma-lyase: Entas_1788.

[Reaction sequence 2 (genes listed for only part of it)]
1. Tetrahydrofolate <=> 5,10-Methylenetetrahydrofolate. 5,10-Methylenetetrahydrofolate + Glycine + H2O <=> Tetrahydrofolate + L-Serine (R00945, EC 2.1.2.1). Catalysed by glycine hydroxymethyltransferase: Entas_3265.
2. 5,10-Methylenetetrahydrofolate <=> 5,10-Methenyltetrahydrofolate. 5,10-Methylenetetrahydrofolate + NADP+ <=> 5,10-Methenyltetrahydrofolate + NADPH (R01220, EC 1.5.1.5). Catalysed by methylenetetrahydrofolate dehydrogenase (NADP+) / methenyltetrahydrofolate cyclohydrolase: Entas_1019.
3. 5,10-Methenyltetrahydrofolate <=> 10-Formyltetrahydrofolate. 5,10-Methenyltetrahydrofolate + H2O <=> 10-Formyltetrahydrofolate + H+ (R01655, EC 3.5.4.9). Catalysed by methylenetetrahydrofolate dehydrogenase (NADP+) / methenyltetrahydrofolate cyclohydrolase: Entas_1019.
4. 10-Formyltetrahydrofolate <=> Tetrahydrofolate. Reaction R00943. No gene is listed for this step.

[Further reactions]
* L-Methionine => S-Adenosyl-L-methionine. Orthophosphate + Diphosphate + S-Adenosyl-L-methionine <=> ATP + L-Methionine + H2O (R00177, EC 2.5.1.6). Catalysed by S-adenosylmethionine synthetase: Entas_3612.
* 5-Methyltetrahydrofolate <=> Tetrahydrofolate. 5-Methyltetrahydrofolate + L-Homocysteine <=> Tetrahydrofolate + L-Methionine (R00946, EC 2.1.1.13). Catalysed by 5-methyltetrahydrofolate--homocysteine methyltransferase: Entas_0244.
* Tetrahydrofolate <=> 5,10-Methylenetetrahydrofolate. [Protein]-S8-aminomethyldihydrolipoyllysine + Tetrahydrofolate <=> Dihydrolipoylprotein + 5,10-Methylenetetrahydrofolate + Ammonia (R04125, EC 2.1.2.10). Catalysed by glycine cleavage system T protein (aminomethyltransferase): Entas_3589.
* 5,10-Methylenetetrahydrofolate <=> Dihydrofolate. dUMP + 5,10-Methylenetetrahydrofolate <=> Dihydrofolate + dTMP (R02101, EC 2.1.1.45). Catalysed by thymidylate synthase: Entas_3516.
* Dihydrofolate <=> Tetrahydrofolate. Tetrahydrofolate + NAD+ <=> Dihydrofolate + NADH + H+ (R00936, EC 1.5.1.3). Catalysed by dihydrofolate reductase: Entas_0650; dihydromonapterin reductase / dihydrofolate reductase: Entas_1862.
* Dihydrofolate <=> Tetrahydrofolate. Tetrahydrofolate + NADP+ <=> Dihydrofolate + NADPH + H+ (R00939, EC 1.5.1.3). Catalysed by dihydrofolate reductase: Entas_0650; dihydromonapterin reductase / dihydrofolate reductase: Entas_1862.
* 5,10-Methylenetetrahydrofolate => 5-Methyltetrahydrofolate. 5-Methyltetrahydrofolate + NAD+ <=> 5,10-Methylenetetrahydrofolate + NADH + H+ (R07168, EC 1.5.1.54). Catalysed by methylenetetrahydrofolate reductase (NADH): Entas_4328.
* 5,10-Methenyltetrahydrofolate => Folinic acid. Folinic acid <=> 5,10-Methenyltetrahydrofolate + H2O (R02300, EC 2.1.2.10). Catalysed by glycine cleavage system T protein (aminomethyltransferase): Entas_3589.
* Folinic acid => 5,10-Methenyltetrahydrofolate. ATP + Folinic acid + H+ <=> ADP + Orthophosphate + 5,10-Methenyltetrahydrofolate (R02301, EC 6.3.3.2). Catalysed by 5-formyltetrahydrofolate cyclo-ligase: Entas_3595.
* 5,10-Methenyltetrahydrofolate => Tetrahydrofolate. 5'-Phosphoribosylglycinamide + 5,10-Methenyltetrahydrofolate + H2O <=> 5'-Phosphoribosyl-N-formylglycinamide + Tetrahydrofolate (R04326, EC 2.1.2.2). Catalysed by phosphoribosylglycinamide formyltransferase 1: Entas_3204.
* 10-Formyltetrahydrofolate => Tetrahydrofolate. 10-Formyltetrahydrofolate + H2O <=> Formate + Tetrahydrofolate (R00944, EC 3.5.1.10). Catalysed by formyltetrahydrofolate deformylase: Entas_2416.
* 10-Formyltetrahydrofolate <=> Tetrahydrofolate. 10-Formyltetrahydrofolate + 5'-Phosphoribosylglycinamide <=> Tetrahydrofolate + 5'-Phosphoribosyl-N-formylglycinamide (R04325, EC 2.1.2.2). Catalysed by phosphoribosylglycinamide formyltransferase 1: Entas_3204.
* 10-Formyltetrahydrofolate <=> Tetrahydrofolate. 10-Formyltetrahydrofolate + 1-(5'-Phosphoribosyl)-5-amino-4-imidazolecarboxamide <=> Tetrahydrofolate + 1-(5'-Phosphoribosyl)-5-formamido-4-imidazolecarboxamide (R04560, EC 2.1.2.3). Catalysed by phosphoribosylaminoimidazolecarboxamide formyltransferase / IMP cyclohydrolase: Entas_0238.
* L-Homocysteine => L-Methionine. S-Methyl-L-methionine + L-Homocysteine <=> 2 L-Methionine (R11063, EC 2.1.1.10). Catalysed by homocysteine S-methyltransferase: Entas_0853.
* Folate => Tetrahydrofolate. Tetrahydrofolate + 2 NAD+ <=> Folate + 2 NADH + 2 H+ (R00937, EC 1.5.1.3). Catalysed by dihydrofolate reductase: Entas_0650.
* Folate => Tetrahydrofolate. Tetrahydrofolate + 2 NADP+ <=> Folate + 2 NADPH + 2 H+ (R00940, EC 1.5.1.3). Catalysed by dihydrofolate reductase: Entas_0650.
* Folate <=> Dihydrofolate. Dihydrofolate + NAD+ <=> Folate + NADH + H+ (R02235, EC 1.5.1.3). Catalysed by dihydrofolate reductase: Entas_0650.
* Folate <=> Dihydrofolate. Dihydrofolate + NADP+ <=> Folate + NADPH + H+ (R02236, EC 1.5.1.3). Catalysed by dihydrofolate reductase: Entas_0650.

[Other genes on the map]
* Entas_3587: Glycine dehydrogenase (decarboxylating) [K00281; EC 1.4.4.2]
* Entas_0716: dihydrolipoamide dehydrogenase [K00382; EC 1.8.1.4]
* Entas_3588: Glycine cleavage system H protein [K02437]

Name of this pathway: One carbon pool by folate - Enterobacter soli
KEGG pathway eas00670
Class: Metabolism > Metabolism of cofactors and vitamins

[Modules complete in this genome]
* Tetrahydrofolate biosynthesis, GTP => THF (M00126)
* Cysteine biosynthesis, homocysteine + serine => cysteine (M00338)
* Glycine cleavage system (M00621)
